Pentose phosphate pathway in Paenibacillus harenae DSM 16969
Subsystem of EMBL GEMs Paenibacillus harenae DSM 16969, a genome-scale metabolic model of Paenibacillus harenae DSM 16969. It holds 12 reactions and 19 genes.
The model file names no subsystems; reactions are grouped by the subsystem or pathway that their identifiers have in BiGG, VMH, KEGG or MetaCyc, so a group may be only a fragment of its pathway.

1. 2-dehydro-3-deoxy-phosphogluconate aldolase, EC 4.1.2.55
   2-Dehydro-3-deoxy-D-gluconate 6-phosphate -> Glyceraldehyde 3-phosphate + Pyruvate  (cytosol)
   Genes: WP_028612493.1 or WP_029192339.1

2. Transaldolase, EC 2.2.1.2
   Glyceraldehyde 3-phosphate + Sedoheptulose 7-phosphate <-> D-Erythrose 4-phosphate + D-Fructose 6-phosphate  (cytosol)
   Genes: WP_028610824.1

3. Sedoheptulose 1,7-bisphosphate D-glyceraldehyde-3-phosphate-lyase, EC 4.1.2.13
   Sedoheptulose 1,7-bisphosphate <-> Dihydroxyacetone phosphate + D-Erythrose 4-phosphate  (cytosol)
   Genes: WP_028609766.1 or WP_036717578.1

4. Transketolase, EC 2.2.1.1
   D-Erythrose 4-phosphate + D-Xylulose 5-phosphate <-> D-Fructose 6-phosphate + Glyceraldehyde 3-phosphate  (cytosol)
   Genes: WP_028610823.1 or WP_028612153.1 or (WP_028609922.1 and WP_028609923.1)

5. Transketolase, EC 2.2.1.1
   Alpha-D-Ribose 5-phosphate + D-Xylulose 5-phosphate <-> Glyceraldehyde 3-phosphate + Sedoheptulose 7-phosphate  (cytosol)
   Genes: WP_028610823.1 or WP_028612153.1 or (WP_028609922.1 and WP_028609923.1)

6. Phosphofructokinase (s7p), EC 2.7.1.11
   ATP + Sedoheptulose 7-phosphate -> ADP + H+ + Sedoheptulose 1,7-bisphosphate  (cytosol)
   Genes: WP_028610309.1

7. Glucose 6-phosphate dehydrogenase, EC 1.1.1.49
   D-Glucose 6-phosphate + NADP+ <-> 6-phospho-D-glucono-1,5-lactone + H+ + NADPH  (cytosol)
   Genes: WP_028612211.1

8. 6-phosphogluconolactonase, EC 3.1.1.31
   6-phospho-D-glucono-1,5-lactone + H2O -> 6-Phospho-D-gluconate + H+  (cytosol)
   Genes: WP_028610728.1 or WP_084134844.1

9. Phosphogluconate dehydrogenase, EC 1.1.1.44
   6-Phospho-D-gluconate + NADP+ -> CO2 + NADPH + D-Ribulose 5-phosphate  (cytosol)
   Genes: WP_028610826.1 or WP_028611170.1

10. Ribulose 5-phosphate 3-epimerase, EC 5.1.3.1
   D-Ribulose 5-phosphate <-> D-Xylulose 5-phosphate  (cytosol)
   Genes: WP_028611115.1

11. Ribose-5-phosphate isomerase, EC 5.3.1.6
   Alpha-D-Ribose 5-phosphate <-> D-Ribulose 5-phosphate  (cytosol)
   Genes: WP_028608315.1 or WP_028609274.1

12. Glucose 6 phosphate isomerase, EC 5.3.1.9
   D-Glucose 6-phosphate <-> Beta D glucose 6 phosphate  (cytosol)
   Genes: WP_028612144.1

Genes: WP_028612493.1, WP_029192339.1, WP_028609766.1, WP_036717578.1, WP_028612211.1, WP_028612144.1, WP_028610826.1, WP_028611170.1, WP_028610309.1, WP_028610728.1, WP_084134844.1, WP_028611115.1, WP_028608315.1, WP_028609274.1, WP_028610824.1, WP_028610823.1, WP_028612153.1, WP_028609922.1, WP_028609923.1